Glycerophospholipid metabolism in Acidocella aminolytica 101 DSM 11237
Subsystem of EMBL GEMs Acidocella aminolytica 101 DSM 11237, a genome-scale metabolic model of Acidocella aminolytica 101 DSM 11237. It holds 116 reactions and 18 genes.
The model file names no subsystems; reactions are grouped by the subsystem or pathway that their identifiers have in BiGG, VMH, KEGG or MetaCyc, so a group may be only a fragment of its pathway.

reaction | equation | compartment | EC | gene rule | PMID
2-acyl-glycerophospho-ethanolamine acyltransferase (n-C14:0) | 2-Acyl-sn-glycero-3-phosphoethanolamine (n-C14:0) + ATP + Tetradecanoate (n-C14:0) → AMP + Phosphatidylethanolamine (ditetradecanoyl, n-C14:0) + Diphosphate | cytosol | - | WP_082075770.1 | -
2-acyl-glycerophospho-ethanolamine acyltransferase (n-C16:1) | 2-Acyl-sn-glycero-3-phosphoethanolamine (n-C16:1) + ATP + Hexadecenoate (n-C16:1) → AMP + Phosphatidylethanolamine (dihexadec-9enoyl, n-C16:1) + Diphosphate | cytosol | - | WP_082075770.1 | -
2-acyl-glycerophospho-ethanolamine acyltransferase (n-C18:1) | 2-Acyl-sn-glycero-3-phosphoethanolamine (n-C18:1) + ATP + Octadecenoate (n-C18:1) → AMP + Phosphatidylethanolamine (dioctadec-11-enoyl, n-C18:1) + Diphosphate | cytosol | - | WP_082075770.1 | -
Acyl-(acyl carrier protein):phosphate acyltransferase (C12:0) | Dodecanoyl-ACP (n-C12:0ACP) + H+ + Phosphate → Acyl carrier protein + Dodecanoly-phosphate (n-C12:0) | cytosol | - | WP_048877146.1 or (WP_008494968.1 and WP_048877146.1) | -
Acyl-phosphate:glycerol-3-phosphate acyltransferase (C12:0) | Dodecanoly-phosphate (n-C12:0) + Glycerol 3-phosphate → 1-dodecanoyl-sn-glycerol 3-phosphate + H+ + Phosphate | cytosol | - | WP_073211185.1 | -
1-tetradecanoyl-sn-glycerol 3-phosphate O-acyltransferase (n-C12:0) | 1-dodecanoyl-sn-glycerol 3-phosphate + Dodecanoyl-ACP (n-C12:0ACP) → Acyl carrier protein + 1,2-didodecanoyl-sn-glycerol 3-phosphate | cytosol | 2.3.1.51 | WP_048878559.1 or WP_082075723.1 | -
CDP-diacylglycerol synthetase (n-C12:0) | CTP + H+ + 1,2-didodecanoyl-sn-glycerol 3-phosphate → CDP-1,2-didodecanoylglycerol + Diphosphate | cytosol | 2.7.7.41 | WP_048877448.1 | -
Phosphatidylglycerol synthase (n-C12:0) | CDP-1,2-didodecanoylglycerol + Glycerol 3-phosphate → CMP + H+ + Phosphatidylglycerophosphate (didodecanoyl, n-C12:0) | cytosol | 2.7.8.5 | WP_048879655.1 | -
Phosphatidylglycerol phosphate phosphatase (n-C14:0) | H2O + Phosphatidylglycerophosphate (didodecanoyl, n-C12:0) → Phosphatidylglycerol (didodecanoyl, n-C12:0) + Phosphate | cytosol | 3.1.3.27 | WP_048880185.1 | -
Acyl-(acyl carrier protein):phosphate acyltransferase (C14:0) | H+ + Myristoyl-ACP (n-C14:0ACP) + Phosphate → Acyl carrier protein + Tetradecanoyl-phosphate (n-C14:0) | cytosol | - | WP_048877146.1 or (WP_008494968.1 and WP_048877146.1) | -
Acyl-phosphate:glycerol-3-phosphate acyltransferase (C14:0) | Glycerol 3-phosphate + Tetradecanoyl-phosphate (n-C14:0) → 1-tetradecanoyl-sn-glycerol 3-phosphate + H+ + Phosphate | cytosol | - | WP_073211185.1 | -
1-tetradecanoyl-sn-glycerol 3-phosphate O-acyltransferase (n-C14:0) | 1-tetradecanoyl-sn-glycerol 3-phosphate + Myristoyl-ACP (n-C14:0ACP) → Acyl carrier protein + 1,2-ditetradecanoyl-sn-glycerol 3-phosphate | cytosol | 2.3.1.51 | WP_082075723.1 | -
CDP-diacylglycerol synthetase (n-C14:0) | CTP + H+ + 1,2-ditetradecanoyl-sn-glycerol 3-phosphate → CDP-1,2-ditetradecanoylglycerol + Diphosphate | cytosol | 2.7.7.41 | WP_048877448.1 | -
Phosphatidylglycerol synthase (n-C14:0) | CDP-1,2-ditetradecanoylglycerol + Glycerol 3-phosphate → CMP + H+ + Phosphatidylglycerophosphate (ditetradecanoyl, n-C14:0) | cytosol | - | WP_048879655.1 | -
Phosphatidylglycerol phosphate phosphatase (n-C14:0) | H2O + Phosphatidylglycerophosphate (ditetradecanoyl, n-C14:0) → Phosphatidylglycerol (ditetradecanoyl, n-C14:0) + Phosphate | cytosol | - | WP_048880185.1 | -
Acyl-(acyl carrier protein):phosphate acyltransferase (C14:1) | H+ + Phosphate + Cis-tetradec-7-enoyl-[acyl-carrier protein] (n-C14:1) → Acyl carrier protein + Tetradecanoyl-phosphate (n-C14:1) | cytosol | - | WP_048877146.1 or (WP_008494968.1 and WP_048877146.1) | -
Acyl-phosphate:glycerol-3-phosphate acyltransferase (C14:1) | Glycerol 3-phosphate + Tetradecanoyl-phosphate (n-C14:1) → 1-tetradec-7-enoyl-sn-glycerol 3-phosphate + H+ + Phosphate | cytosol | - | WP_073211185.1 | -
1-tetradec-7-enoyl-sn-glycerol 3-phosphate O-acyltransferase (n-C14:1) | 1-tetradec-7-enoyl-sn-glycerol 3-phosphate + Cis-tetradec-7-enoyl-[acyl-carrier protein] (n-C14:1) → Acyl carrier protein + 1,2-ditetradec-7-enoyl-sn-glycerol 3-phosphate | cytosol | 2.3.1.51 | WP_082075723.1 | -
CDP-diacylglycerol synthetase (n-C14:1) | CTP + H+ + 1,2-ditetradec-7-enoyl-sn-glycerol 3-phosphate → CDP-1,2-ditetradec-7-enoylglycerol + Diphosphate | cytosol | 2.7.7.41 | WP_048877448.1 | -
Phosphatidylglycerol synthase (n-C14:1) | CDP-1,2-ditetradec-7-enoylglycerol + Glycerol 3-phosphate → CMP + H+ + Phosphatidylglycerophosphate (ditetradec-7-enoyl, n-C14:1) | cytosol | - | WP_048879655.1 | -
Phosphatidylglycerol phosphate phosphatase (n-C14:1) | H2O + Phosphatidylglycerophosphate (ditetradec-7-enoyl, n-C14:1) → Phosphatidylglycerol (ditetradec-7-enoyl, n-C14:1) + Phosphate | cytosol | - | WP_048880185.1 | -
Acyl-(acyl carrier protein):phosphate acyltransferase (C16:0) | H+ + Palmitoyl-ACP (n-C16:0ACP) + Phosphate → Acyl carrier protein + Hexadecanoyl-phosphate (n-C16:0) | cytosol | - | WP_048877146.1 or (WP_008494968.1 and WP_048877146.1) | -
Acyl-phosphate:glycerol-3-phosphate acyltransferase (C16:0) | Glycerol 3-phosphate + Hexadecanoyl-phosphate (n-C16:0) → 1-hexadecanoyl-sn-glycerol 3-phosphate + H+ + Phosphate | cytosol | - | WP_073211185.1 | -
1-hexadecanoyl-sn-glycerol 3-phosphate O-acyltransferase (n-C16:0) | 1-hexadecanoyl-sn-glycerol 3-phosphate + Palmitoyl-ACP (n-C16:0ACP) → Acyl carrier protein + 1,2-dihexadecanoyl-sn-glycerol 3-phosphate | cytosol | 2.3.1.51 | WP_048878559.1 or WP_082075723.1 | -
CDP-diacylglycerol synthetase (n-C16:0) | CTP + H+ + 1,2-dihexadecanoyl-sn-glycerol 3-phosphate → CDP-1,2-dihexadecanoylglycerol + Diphosphate | cytosol | 2.7.7.41 | WP_048877448.1 | -
Phosphatidylglycerol synthase (n-C16:0) | CDP-1,2-dihexadecanoylglycerol + Glycerol 3-phosphate → CMP + H+ + Phosphatidylglycerophosphate (dihexadecanoyl, n-C16:0) | cytosol | 2.7.8.5 | WP_048879655.1 | -
Phosphatidylglycerol phosphate phosphatase (n-C16:0) | H2O + Phosphatidylglycerophosphate (dihexadecanoyl, n-C16:0) → Phosphatidylglycerol (dihexadecanoyl, n-C16:0) + Phosphate | cytosol | 3.1.3.27 | WP_048880185.1 | -
Phosphatidylserine syntase (n-C16:0) | CDP-1,2-dihexadecanoylglycerol + L-Serine → CMP + H+ + Phosphatidylserine (dihexadecanoyl, n-C16:0) | cytosol | 2.7.8.8 | WP_048879404.1 | -
Phosphatidylserine decarboxylase (n-C16:0) | H+ + Phosphatidylserine (dihexadecanoyl, n-C16:0) → CO2 + Phosphatidylethanolamine (dihexadecanoyl, n-C16:0) | cytosol | 4.1.1.65 | WP_048879403.1 | -
Phosphatidate phosphatase (n-C16:0) | H2O + 1,2-dihexadecanoyl-sn-glycerol 3-phosphate → 1,2-Diacyl-sn-glycerol (dihexadecanoyl, n-C16:0) + Phosphate | cytosol | 3.1.3.4 | WP_048878509.1 | -
Diacylglycerol kinase (n-C16:0) | 1,2-Diacyl-sn-glycerol (dihexadecanoyl, n-C16:0) + ATP → ADP + H+ + 1,2-dihexadecanoyl-sn-glycerol 3-phosphate | cytosol | 2.7.1.107 | WP_052948414.1 | -
Acyl-(acyl carrier protein):phosphate acyltransferase (C16:1) | H+ + Cis-hexadec-9-enoyl-[acyl-carrier protein] (n-C16:1) + Phosphate → Acyl carrier protein + Hexadecanoyl-phosphate (n-C16:1) | cytosol | - | WP_048877146.1 or (WP_008494968.1 and WP_048877146.1) | -
Acyl-phosphate:glycerol-3-phosphate acyltransferase (C16:1) | Glycerol 3-phosphate + Hexadecanoyl-phosphate (n-C16:1) → 1-hexadec-9-enoyl-sn-glycerol 3-phosphate + H+ + Phosphate | cytosol | - | WP_073211185.1 | -
1-hexadec-7-enoyl-sn-glycerol 3-phosphate O-acyltransferase (n-C16:1) | 1-hexadec-9-enoyl-sn-glycerol 3-phosphate + Cis-hexadec-9-enoyl-[acyl-carrier protein] (n-C16:1) → Acyl carrier protein + 1,2-dihexadec-9-enoyl-sn-glycerol 3-phosphate | cytosol | 2.3.1.51 | WP_048878559.1 or WP_082075723.1 | -
CDP-diacylglycerol synthetase (n-C16:1) | CTP + H+ + 1,2-dihexadec-9-enoyl-sn-glycerol 3-phosphate → CDP-1,2-dihexadec-9-enoylglycerol + Diphosphate | cytosol | 2.7.7.41 | WP_048877448.1 | -
Phosphatidylglycerol synthase (n-C16:1) | CDP-1,2-dihexadec-9-enoylglycerol + Glycerol 3-phosphate → CMP + H+ + Phosphatidylglycerophosphate (dihexadec-9-enoyl, n-C16:1) | cytosol | 2.7.8.5 | WP_048879655.1 | -
Phosphatidylglycerol phosphate phosphatase (n-C16:1) | H2O + Phosphatidylglycerophosphate (dihexadec-9-enoyl, n-C16:1) → Phosphatidylglycerol (dihexadec-9-enoyl, n-C16:1) + Phosphate | cytosol | 3.1.3.27 | WP_048880185.1 | -
Acyl-(acyl carrier protein):phosphate acyltransferase (C18:0) | H+ + Octadecanoyl-ACP (n-C18:0ACP) + Phosphate → Acyl carrier protein + Octadecanoyl-phosphate (n-C18:0) | cytosol | - | WP_048877146.1 or (WP_008494968.1 and WP_048877146.1) | -
Acyl-phosphate:glycerol-3-phosphate acyltransferase (C18:0) | Glycerol 3-phosphate + Octadecanoyl-phosphate (n-C18:0) → 1-octadecanoyl-sn-glycerol 3-phosphate + H+ + Phosphate | cytosol | - | WP_073211185.1 | -
1-octadecanoyl-sn-glycerol 3-phosphate O-acyltransferase (n-C18:0) | 1-octadecanoyl-sn-glycerol 3-phosphate + Octadecanoyl-ACP (n-C18:0ACP) → Acyl carrier protein + 1,2-dioctadecanoyl-sn-glycerol 3-phosphate | cytosol | 2.3.1.51 | WP_048878559.1 or WP_082075723.1 | -
CDP-diacylglycerol synthetase (n-C18:0) | CTP + H+ + 1,2-dioctadecanoyl-sn-glycerol 3-phosphate → CDP-1,2-dioctadecanoylglycerol + Diphosphate | cytosol | 2.7.7.41 | WP_048877448.1 | -
Phosphatidylglycerol synthase (n-C18:0) | CDP-1,2-dioctadecanoylglycerol + Glycerol 3-phosphate → CMP + H+ + Phosphatidylglycerophosphate (dioctadecanoyl, n-C18:0) | cytosol | 2.7.8.5 | WP_048879655.1 | -
Phosphatidylglycerol phosphate phosphatase (n-C18:0) | H2O + Phosphatidylglycerophosphate (dioctadecanoyl, n-C18:0) → Phosphatidylglycerol (dioctadecanoyl, n-C18:0) + Phosphate | cytosol | 3.1.3.27 | WP_048880185.1 | -
Phosphatidylserine syntase (n-C18:0) | CDP-1,2-dioctadecanoylglycerol + L-Serine → CMP + H+ + Phosphatidylserine (dioctadecanoyl, n-C18:0) | cytosol | 2.7.8.8 | WP_048879404.1 | -
Phosphatidylserine decarboxylase (n-C18:0) | H+ + Phosphatidylserine (dioctadecanoyl, n-C18:0) → CO2 + Phosphatidylethanolamine (dioctadecanoyl, n-C18:0) | cytosol | 4.1.1.65 | WP_048879403.1 | -
Acyl-(acyl carrier protein):phosphate acyltransferase (C18:1) | H+ + Cis-octadec-11-enoyl-[acyl-carrier protein] (n-C18:1) + Phosphate → Acyl carrier protein + Octadecanoyl-phosphate (n-C18:1) | cytosol | - | WP_048877146.1 or (WP_008494968.1 and WP_048877146.1) | -
Acyl-phosphate:glycerol-3-phosphate acyltransferase (C18:1) | Glycerol 3-phosphate + Octadecanoyl-phosphate (n-C18:1) → 1-octadec-11-enoyl-sn-glycerol 3-phosphate + H+ + Phosphate | cytosol | - | WP_073211185.1 | -
1-octadec-7-enoyl-sn-glycerol 3-phosphate O-acyltransferase (n-C18:1) | 1-octadec-11-enoyl-sn-glycerol 3-phosphate + Cis-octadec-11-enoyl-[acyl-carrier protein] (n-C18:1) → Acyl carrier protein + 1,2-dioctadec-11-enoyl-sn-glycerol 3-phosphate | cytosol | 2.3.1.51 | WP_048878559.1 or WP_082075723.1 | -
CDP-diacylglycerol synthetase (n-C18:1) | CTP + H+ + 1,2-dioctadec-11-enoyl-sn-glycerol 3-phosphate → CDP-1,2-dioctadec-11-enoylglycerol + Diphosphate | cytosol | 2.7.7.41 | WP_048877448.1 | -
Phosphatidylglycerol synthase (n-C18:1) | CDP-1,2-dioctadec-11-enoylglycerol + Glycerol 3-phosphate → CMP + H+ + Phosphatidylglycerophosphate (dioctadec-11-enoyl, n-C18:1) | cytosol | 2.7.8.5 | WP_048879655.1 | -
Phosphatidylglycerol phosphate phosphatase (n-C18:1) | H2O + Phosphatidylglycerophosphate (dioctadec-11-enoyl, n-C18:1) → Phosphatidylglycerol (dioctadec-11-enoyl, n-C18:1) + Phosphate | cytosol | 3.1.3.27 | WP_048880185.1 | -
Aldose reductase (acetol) | Acetol + H+ + NADH → (R)-Propane-1,2-diol + NAD+ | cytosol | - | - | -
Diacylglycerol kinase (n-C12:0) | 1,2-Diacyl-sn-glycerol (didodecanoyl, n-C12:0) + ATP → ADP + H+ + 1,2-didodecanoyl-sn-glycerol 3-phosphate | cytosol | - | WP_052948414.1 | -
Diacylglycerol kinase (n-C14:0) | 1,2-Diacyl-sn-glycerol (ditetradecanoyl, n-C14:0) + ATP → ADP + H+ + 1,2-ditetradecanoyl-sn-glycerol 3-phosphate | cytosol | - | WP_052948414.1 | -
Diacylglycerol kinase (n-C14:1) | 1,2-Diacyl-sn-glycerol (ditetradec-7-enoyl, n-C14:1) + ATP → ADP + H+ + 1,2-ditetradec-7-enoyl-sn-glycerol 3-phosphate | cytosol | - | WP_052948414.1 | -
Diacylglycerol kinase (n-C16:1) | 1,2-Diacyl-sn-glycerol (dihexadec-9-enoyl, n-C16:1) + ATP → ADP + H+ + 1,2-dihexadec-9-enoyl-sn-glycerol 3-phosphate | cytosol | - | WP_052948414.1 | -
Diacylglycerol kinase (n-C18:0) | 1,2-Diacyl-sn-glycerol (dioctadecanoyl, n-C18:0) + ATP → ADP + H+ + 1,2-dioctadecanoyl-sn-glycerol 3-phosphate | cytosol | - | WP_052948414.1 | -
Diacylglycerol kinase (n-C18:1) | 1,2-Diacyl-sn-glycerol (dioctadec-11-enoyl, n-C18:1) + ATP → ADP + H+ + 1,2-dioctadec-11-enoyl-sn-glycerol 3-phosphate | cytosol | - | WP_052948414.1 | -
Glycerophosphodiester phosphodiesterase (Glycerophosphocholine) | Sn-Glycero-3-phosphocholine + H2O → Choline + Glycerol 3-phosphate + H+ | cytosol | 3.1.4.46 | WP_048878982.1 | -
Glycerol-3-phosphate dehydrogenase (NAD) | Glycerol 3-phosphate + NAD+ ⇌ Dihydroxyacetone phosphate + H+ + NADH | cytosol | 1.1.1.94 | WP_048879784.1 or WP_048880616.1 | -
Glycerol-3-phosphate dehydrogenase (NADP) | Dihydroxyacetone phosphate + H+ + NADPH → Glycerol 3-phosphate + NADP+ | cytosol | 1.1.1.94 | WP_048879784.1 | -
Glycerophosphodiester phosphodiesterase (Glycerophosphoserine) | Glycerophosphoserine + H2O → Glycerol 3-phosphate + H+ + L-Serine | cytosol | 3.1.4.46 | WP_048878982.1 | -
Glycerophosphodiester phosphodiesterase (Glycerophosphoglycerol) | Glycerophosphoglycerol + H2O → Glycerol + Glycerol 3-phosphate + H+ | cytosol | 3.1.4.46 | WP_048878982.1 | -
Glycerophosphodiester phosphodiesterase (Glycerophosphoinositol) | Sn-Glycero-3-phospho-1-inositol + H2O → Glycerol 3-phosphate + H+ + Myo-Inositol | cytosol | 3.1.4.44 | WP_048878982.1 | -
Lysophospholipase L2 (2-acylglycerophosphotidate, n-C12:0) | 2-dodecanoyl-sn-glycerol 3-phosphate + H2O → Dodecanoate (n-C12:0) + Glycerol 3-phosphate + 2 H+ | cytosol | 3.1.1.5 | - | -
2-acyl-glycerophospho-ethanolamine acyltransferase (n-C12:0) | 2-Acyl-sn-glycero-3-phosphoethanolamine (n-C12:0) + ATP + Dodecanoate (n-C12:0) → AMP + Phosphatidylethanolamine (didodecanoyl, n-C12:0) + Diphosphate | cytosol | - | WP_082075770.1 | -
Lysophospholipase L2 (2-acylglycerophosphotidate, n-C14:1) | 2-tetradec-7-enoyl-sn-glycerol 3-phosphate + H2O → Glycerol 3-phosphate + 2 H+ + Tetradecenoate (n-C14:1) | cytosol | 3.1.1.5 | - | -
2-acyl-glycerophospho-ethanolamine acyltransferase (n-C14:1) | 2-Acyl-sn-glycero-3-phosphoethanolamine (n-C14:1) + ATP + Tetradecenoate (n-C14:1) → AMP + Phosphatidylethanolamine (ditetradec-7-enoyl, n-C14:1) + Diphosphate | cytosol | - | WP_082075770.1 | -
Lysophospholipase L2 (2-acylglycerophosphoethanolamine, n-C16:0) | 2-Acyl-sn-glycero-3-phosphoethanolamine (n-C16:0) + H2O → Sn-Glycero-3-phosphoethanolamine + H+ + Hexadecanoate (n-C16:0) | cytosol | 3.1.1.5 | WP_048877921.1 | -
Glycerophosphodiester phosphodiesterase (Glycerophosphoethanolamine) | Sn-Glycero-3-phosphoethanolamine + H2O → Ethanolamine + Glycerol 3-phosphate + H+ | cytosol | 3.1.4.46 | WP_048878982.1 | -
2-acyl-glycerophospho-ethanolamine acyltransferase (n-C16:0) | 2-Acyl-sn-glycero-3-phosphoethanolamine (n-C16:0) + ATP + Hexadecanoate (n-C16:0) → AMP + Phosphatidylethanolamine (dihexadecanoyl, n-C16:0) + Diphosphate | cytosol | 2.3.1.40 | WP_082075770.1 | -
Lysophospholipase L2 (2-acylglycerophosphoethanolamine, n-C18:0) | 2-Acyl-sn-glycero-3-phosphoethanolamine (n-C18:0) + H2O → Sn-Glycero-3-phosphoethanolamine + H+ + Octadecanoate (n-C18:0) | cytosol | 3.1.1.5 | WP_048877921.1 | -
Phosphatidylglycerol phosphate phosphatase (periplasm, n-C14:0) | H2O + Phosphatidylglycerophosphate (didodecanoyl, n-C12:0) → Phosphatidylglycerol (didodecanoyl, n-C12:0) + Phosphate | periplasm | 3.1.3.27 | WP_048880185.1 | -
Cardiolipin synthase (periplasmic, n-C12:0) | 2 Phosphatidylglycerol (didodecanoyl, n-C12:0) ⇌ Cardiolipin (tetradodecanoyl, n-C12:0) + Glycerol | periplasm | - | WP_073211197.1 | -
Cardiolipin hydrolase (periplasm, n-C12:0) | Cardiolipin (tetradodecanoyl, n-C12:0) + H2O → H+ + 1,2-didodecanoyl-sn-glycerol 3-phosphate + Phosphatidylglycerol (didodecanoyl, n-C12:0) | periplasm | - | - | -
Phosphatidate phosphatase (periplasmic, n-C12:0) | H2O + 1,2-didodecanoyl-sn-glycerol 3-phosphate → 1,2-Diacyl-sn-glycerol (didodecanoyl, n-C12:0) + Phosphate | periplasm | - | - | -
Phospholipase A1 (phosphatidate, n-C12:0) (periplasm) | H2O + 1,2-didodecanoyl-sn-glycerol 3-phosphate → 2-dodecanoyl-sn-glycerol 3-phosphate + Dodecanoate (n-C12:0) | periplasm | 3.1.1.32 | - | -
Cardiolipin synthase (periplasmic, n-C14:0) | 2 Phosphatidylglycerol (ditetradecanoyl, n-C14:0) ⇌ Cardiolipin (tetratetradecanoyl, n-C14:0) + Glycerol | periplasm | - | WP_073211197.1 | -
Cardiolipin hydrolase (periplasm, n-C14:0) | Cardiolipin (tetratetradecanoyl, n-C14:0) + H2O → H+ + 1,2-ditetradecanoyl-sn-glycerol 3-phosphate + Phosphatidylglycerol (ditetradecanoyl, n-C14:0) | periplasm | - | - | -
Phosphatidate phosphatase (periplasmic, n-C14:0) | H2O + 1,2-ditetradecanoyl-sn-glycerol 3-phosphate → 1,2-Diacyl-sn-glycerol (ditetradecanoyl, n-C14:0) + Phosphate | periplasm | - | - | -
Phospholipase A2 (phosphatidate, n-C14:0) (periplasm) | H2O + 1,2-ditetradecanoyl-sn-glycerol 3-phosphate → 1-tetradecanoyl-sn-glycerol 3-phosphate + H+ + Tetradecanoate (n-C14:0) | periplasm | 3.1.1.4 | - | -
Lysophospholipase L1 (2-acylglycerophosphotidate, n-C14:0) (periplasm) | 1-tetradecanoyl-sn-glycerol 3-phosphate + H2O → Glycerol 3-phosphate + H+ + Tetradecanoate (n-C14:0) | periplasm | 3.1.1.5 | - | -
Cardiolipin synthase (periplasmic, n-C14:1) | 2 Phosphatidylglycerol (ditetradec-7-enoyl, n-C14:1) ⇌ Cardiolipin (tetratetradec-7-enoyl, n-C14:1) + Glycerol | periplasm | - | WP_073211197.1 | -
Cardiolipin hydrolase (periplasm, n-C14:1) | Cardiolipin (tetratetradec-7-enoyl, n-C14:1) + H2O → H+ + 1,2-ditetradec-7-enoyl-sn-glycerol 3-phosphate + Phosphatidylglycerol (ditetradec-7-enoyl, n-C14:1) | periplasm | - | - | -
Phosphatidate phosphatase (periplasmic, n-C14:1) | H2O + 1,2-ditetradec-7-enoyl-sn-glycerol 3-phosphate → 1,2-Diacyl-sn-glycerol (ditetradec-7-enoyl, n-C14:1) + Phosphate | periplasm | - | - | -
Phospholipase A1 (phosphatidate, n-C14:1) (periplasm) | H2O + 1,2-ditetradec-7-enoyl-sn-glycerol 3-phosphate → 2-tetradec-7-enoyl-sn-glycerol 3-phosphate + Tetradecenoate (n-C14:1) | periplasm | 3.1.1.32 | - | -
Cardiolipin synthase (periplasmic, n-C16:0) | 2 Phosphatidylglycerol (dihexadecanoyl, n-C16:0) ⇌ Cardiolipin (tetrahexadecanoyl, n-C16:0) + Glycerol | periplasm | - | WP_073211197.1 | -
Cardiolipin hydrolase (periplasm, n-C16:0) | Cardiolipin (tetrahexadecanoyl, n-C16:0) + H2O → H+ + 1,2-dihexadecanoyl-sn-glycerol 3-phosphate + Phosphatidylglycerol (dihexadecanoyl, n-C16:0) | periplasm | - | - | -
Phosphatidate phosphatase (periplasmic, n-C16:0) | H2O + 1,2-dihexadecanoyl-sn-glycerol 3-phosphate → 1,2-Diacyl-sn-glycerol (dihexadecanoyl, n-C16:0) + Phosphate | periplasm | 3.1.3.4 | - | -
Cardiolipin synthase (periplasmic, n-C16:1) | 2 Phosphatidylglycerol (dihexadec-9-enoyl, n-C16:1) ⇌ Cardiolipin (tetrahexadec-9-enoyl, n-C16:1) + Glycerol | periplasm | - | WP_073211197.1 | -
Cardiolipin hydrolase (periplasm, n-C16:1) | Cardiolipin (tetrahexadec-9-enoyl, n-C16:1) + H2O → H+ + 1,2-dihexadec-9-enoyl-sn-glycerol 3-phosphate + Phosphatidylglycerol (dihexadec-9-enoyl, n-C16:1) | periplasm | - | - | -
Phosphatidate phosphatase (periplasmic, n-C16:1) | H2O + 1,2-dihexadec-9-enoyl-sn-glycerol 3-phosphate → 1,2-Diacyl-sn-glycerol (dihexadec-9-enoyl, n-C16:1) + Phosphate | periplasm | - | - | -
Phospholipase A2 (phosphatidate, n-C16:1) (periplasm) | H2O + 1,2-dihexadec-9-enoyl-sn-glycerol 3-phosphate → 1-hexadec-9-enoyl-sn-glycerol 3-phosphate + H+ + Hexadecenoate (n-C16:1) | periplasm | - | - | -
Lysophospholipase L1 (2-acylglycerophosphotidate, n-C16:1) (periplasm) | 1-hexadec-9-enoyl-sn-glycerol 3-phosphate + H2O → Glycerol 3-phosphate + H+ + Hexadecenoate (n-C16:1) | periplasm | - | - | -
Cardiolipin synthase (periplasmic, n-C18:0) | 2 Phosphatidylglycerol (dioctadecanoyl, n-C18:0) ⇌ Cardiolipin (tetraoctadecanoyl, n-C18:0) + Glycerol | periplasm | - | WP_073211197.1 | -
Cardiolipin hydrolase (periplasm, n-C18:0) | Cardiolipin (tetraoctadecanoyl, n-C18:0) + H2O → H+ + 1,2-dioctadecanoyl-sn-glycerol 3-phosphate + Phosphatidylglycerol (dioctadecanoyl, n-C18:0) | periplasm | - | - | -
Phosphatidate phosphatase (periplasmic, n-C18:0) | H2O + 1,2-dioctadecanoyl-sn-glycerol 3-phosphate → 1,2-Diacyl-sn-glycerol (dioctadecanoyl, n-C18:0) + Phosphate | periplasm | - | - | -
Cardiolipin synthase (periplasmic, n-C18:1) | 2 Phosphatidylglycerol (dioctadec-11-enoyl, n-C18:1) ⇌ Cardiolipin (tetraoctadec-11-enoyl, n-C18:1) + Glycerol | periplasm | - | WP_073211197.1 | -
Cardiolipin hydrolase (periplasm, n-C18:1) | Cardiolipin (tetraoctadec-11-enoyl, n-C18:1) + H2O → H+ + 1,2-dioctadec-11-enoyl-sn-glycerol 3-phosphate + Phosphatidylglycerol (dioctadec-11-enoyl, n-C18:1) | periplasm | - | - | -
Phosphatidate phosphatase (periplasmic, n-C18:1) | H2O + 1,2-dioctadec-11-enoyl-sn-glycerol 3-phosphate → 1,2-Diacyl-sn-glycerol (dioctadec-11-enoyl, n-C18:1) + Phosphate | periplasm | - | - | -
Phospholipase A2 (phosphatidate, n-C18:1) (periplasm) | H2O + 1,2-dioctadec-11-enoyl-sn-glycerol 3-phosphate → 1-octadec-11-enoyl-sn-glycerol 3-phosphate + H+ + Octadecenoate (n-C18:1) | periplasm | - | - | -
Lysophospholipase L1 (2-acylglycerophosphotidate, n-C18:1) (periplasm) | 1-octadec-11-enoyl-sn-glycerol 3-phosphate + H2O → Glycerol 3-phosphate + H+ + Octadecenoate (n-C18:1) | periplasm | - | - | -
Phosphatidylglycerol phosphate phosphatase (periplasm, n-C14:0) | H2O + Phosphatidylglycerophosphate (ditetradecanoyl, n-C14:0) → Phosphatidylglycerol (ditetradecanoyl, n-C14:0) + Phosphate | periplasm | - | WP_048880185.1 | -
Phosphatidylglycerol phosphate phosphatase (periplasm, n-C14:1) | H2O + Phosphatidylglycerophosphate (ditetradec-7-enoyl, n-C14:1) → Phosphatidylglycerol (ditetradec-7-enoyl, n-C14:1) + Phosphate | periplasm | - | WP_048880185.1 | -
Phosphatidylglycerol phosphate phosphatase (periplasm, n-C16:0) | H2O + Phosphatidylglycerophosphate (dihexadecanoyl, n-C16:0) → Phosphatidylglycerol (dihexadecanoyl, n-C16:0) + Phosphate | periplasm | 3.1.3.27 | WP_048880185.1 | -
Phosphatidylglycerol phosphate phosphatase (periplasm, n-C16:1) | H2O + Phosphatidylglycerophosphate (dihexadec-9-enoyl, n-C16:1) → Phosphatidylglycerol (dihexadec-9-enoyl, n-C16:1) + Phosphate | periplasm | 3.1.3.27 | WP_048880185.1 | -
Phosphatidylglycerol phosphate phosphatase (periplasm, n-C18:0) | H2O + Phosphatidylglycerophosphate (dioctadecanoyl, n-C18:0) → Phosphatidylglycerol (dioctadecanoyl, n-C18:0) + Phosphate | periplasm | 3.1.3.27 | WP_048880185.1 | -
Phosphatidylglycerol phosphate phosphatase (periplasm, n-C18:1) | H2O + Phosphatidylglycerophosphate (dioctadec-11-enoyl, n-C18:1) → Phosphatidylglycerol (dioctadec-11-enoyl, n-C18:1) + Phosphate | periplasm | 3.1.3.27 | WP_048880185.1 | -
Phospholipase A1 (phosphatidylethanolamine, n-C12:0) (periplasm) | H2O + Phosphatidylethanolamine (didodecanoyl, n-C12:0) → 2-Acyl-sn-glycero-3-phosphoethanolamine (n-C12:0) + Dodecanoate (n-C12:0) + H+ | periplasm | - | - | -
Phospholipase A1 (phosphatidylethanolamine, n-C14:0) (periplasm) | H2O + Phosphatidylethanolamine (ditetradecanoyl, n-C14:0) → 2-Acyl-sn-glycero-3-phosphoethanolamine (n-C14:0) + H+ + Tetradecanoate (n-C14:0) | periplasm | - | - | -
Phospholipase A1 (phosphatidylethanolamine, n-C14:1) (periplasm) | H2O + Phosphatidylethanolamine (ditetradec-7-enoyl, n-C14:1) → 2-Acyl-sn-glycero-3-phosphoethanolamine (n-C14:1) + H+ + Tetradecenoate (n-C14:1) | periplasm | - | - | -
Phospholipase A1 (phosphatidylethanolamine, n-C16:0) (periplasm) | H2O + Phosphatidylethanolamine (dihexadecanoyl, n-C16:0) → 2-Acyl-sn-glycero-3-phosphoethanolamine (n-C16:0) + H+ + Hexadecanoate (n-C16:0) | periplasm | 3.1.1.32 | - | -
Phospholipase A1 (phosphatidylethanolamine, n-C16:1) (periplasm) | H2O + Phosphatidylethanolamine (dihexadec-9enoyl, n-C16:1) → 2-Acyl-sn-glycero-3-phosphoethanolamine (n-C16:1) + H+ + Hexadecenoate (n-C16:1) | periplasm | - | - | -
Phospholipase A1 (phosphatidylethanolamine, n-C18:1) (periplasm) | H2O + Phosphatidylethanolamine (dioctadec-11-enoyl, n-C18:1) → 2-Acyl-sn-glycero-3-phosphoethanolamine (n-C18:1) + H+ + Octadecenoate (n-C18:1) | periplasm | - | - | -
Phospholipase A2 (phosphatidylethanolamine, n-C18:0) (periplasm) | H2O + Phosphatidylethanolamine (dioctadecanoyl, n-C18:0) → 1-Acyl-sn-glycero-3-phosphoethanolamine (n-C18:0) + H+ + Octadecanoate (n-C18:0) | periplasm | - | - | -
Lysophospholipase L1 (2-acylglycerophosphoethanolamine, n-C18:0) (periplasm) | 1-Acyl-sn-glycero-3-phosphoethanolamine (n-C18:0) + H2O → Sn-Glycero-3-phosphoethanolamine + H+ + Octadecanoate (n-C18:0) | periplasm | - | - | -